Organism: Canis familiaris

Inferred computationally, by protein orthology, from the curated human pathway; names of forms and residue numbers follow that pathway's proteins.

Steps, following the curated links (steps without a link are placed after those that make their inputs), forming a cycle whose starting point here is arbitrary:

Step 1. 2-acyl LPI is acylated to PI by MBOAT7
Inputs: acyl-CoA [cytosol] + 2-acyl LPI [endoplasmic reticulum membrane]
Outputs: PI [endoplasmic reticulum membrane] + CoA-SH [cytosol]
Catalyst: MBOAT7 [endoplasmic reticulum membrane], 2-acylglycerol-3-phosphate O-acyltransferase activity (EC 2.3.1.52)
Where:
  2-acyl LPI = 2-acyl-sn-glycero-3-phospho-D-myo-inositol
  PI = 1-phosphatidyl-1D-myo-inositol(1-)
  CoA-SH = coenzyme A(4-)
PMID: 18772128, 18094042
Next: step 2, step 4
Leads on, in another pathway, to: PC is exchanged with PI by PITPNB; PI is phosphorylated to PI4P by PI4KA/2B at the ER membrane

Step 2. PI is hydrolyzed to 1-acyl LPI by PLA2[11]
Inputs: PI [endoplasmic reticulum membrane] + H2O [cytosol]
Outputs: 1-acyl LPI [endoplasmic reticulum membrane] + LCFA(-) [endoplasmic reticulum membrane]
Catalyst: PLA2(11) [cytosol], A2-type glycerophospholipase activity (EC 3.1.1.4)
Where:
  1-acyl LPI = 1-acyl-sn-glycero-3-phospho-D-myo-inositol
  LCFA(-) = long-chain fatty acid anion
  PLA2(11) = any of PLA2G4A:Ca2+, PLA2G4D, PLA2G4F, PLAAT3, PLBD1
  PLA2G4A:Ca2+ = complex of 2 Ca2+, PLA2G4A
PMID: 19019078, 20705608, 18614531
Follows, from another pathway: CDP-DAG is converted to PI by CDIPT; PI4P is dephosphorylated to PI by SACM1L at the ER membrane
Next: step 3

Step 3. 1-acyl LPI is acylated to PI by MBOAT7
Inputs: acyl-CoA [cytosol] + 1-acyl LPI [endoplasmic reticulum membrane]
Outputs: PI [endoplasmic reticulum membrane] + CoA-SH [cytosol]
Catalyst: MBOAT7 [endoplasmic reticulum membrane], 1-acylglycerol-3-phosphate O-acyltransferase activity (EC 2.3.1.51)
PMID: 18772128, 18094042
Next: step 2, step 4
Leads on, in another pathway, to: PC is exchanged with PI by PITPNB; PI is phosphorylated to PI4P by PI4KA/2B at the ER membrane

Step 4. PI is hydrolyzed to 2-acyl LPI by PLA2[13]
Inputs: PI [endoplasmic reticulum membrane] + H2O [cytosol]
Outputs: LCFA(-) [endoplasmic reticulum membrane] + 2-acyl LPI [endoplasmic reticulum membrane]
Catalyst: PLA2(13) [cytosol], glycerophospholipid phospholipase A1 activity (EC 3.1.1.32)
Where:
  PLA2(13) = any of PLA2G4D, PLA2G4E
PMID: 20705608
Follows, from another pathway: CDP-DAG is converted to PI by CDIPT; PI4P is dephosphorylated to PI by SACM1L at the ER membrane
Next: step 1

Step 5. PI is hydrolyzed to 1-acyl LPI by PLA2[15]
Inputs: PI [plasma membrane] + H2O [extracellular region]
Outputs: LCFA(-) [plasma membrane] + 1-acyl LPI [plasma membrane]
Catalyst: PLA2(15) [extracellular region], A2-type glycerophospholipase activity (EC 3.1.1.4)
Negative regulators: PLA2R1(21-?) [extracellular region]
Where:
  PLA2(15) = any of PLA2G1B:Ca2+, PLA2G2D:Ca2+, PLA2G2E:Ca2+, PLA2G2F:Ca2+, PLA2G5:Ca2+, PLA2G10:Ca2+, PLA2G12A:Ca2+
  PLA2G1B:Ca2+ = complex of PLA2G1B, Ca2+
  PLA2G2D:Ca2+ = complex of PLA2G2D, Ca2+
  PLA2G2E:Ca2+ = complex of PLA2G2E, Ca2+
  PLA2G2F:Ca2+ = complex of PLA2G2F, Ca2+
  PLA2G5:Ca2+ = complex of Ca2+, PLA2G5
  PLA2G10:Ca2+ = complex of Ca2+, PLA2G10
  PLA2G12A:Ca2+ = complex of PLA2G12A, Ca2+
PMID: 10455175, 2925608, 11830583, 9188469, 7060561, 12522102, 8300559, 11031251, 11112443, 12359733, 10681567, 12161451
Follows, from another pathway: PI3P is dephosphorylated to PI by SYNJ/MTMs at the plasma membrane; PI4P is dephosphorylated to PI by SYNJ at the plasma membrane

Participating genes (15): MBOAT7, PLA2G10, PLA2G12A, PLA2G1B, PLA2G2D, PLA2G2E, PLA2G2F, PLA2G4A, PLA2G4D, PLA2G4E, PLA2G4F, PLA2G5, PLA2R1, PLAAT3, PLBD1

These steps make up the pathway: Acyl chain remodelling of PI
Reactome R-CFA-1482922; GO: phosphatidylinositol acyl-chain remodeling (GO:0036149)

Part of: Glycerophospholipid biosynthesis

PMID: 18772128, 18094042, 20705608, 12359733